# Selenocompound metabolism - Rhagoletis zephyria (snowberry fruit fly)
KEGG pathway rze00450
Organism: Rhagoletis zephyria (snowberry fruit fly) (Eukaryotes > Animals > Insects > Diptera)
Derived from the reference map by orthology, which does not show that the pathway is active here.
Class: Metabolism > Metabolism of other amino acids

Reactions:
* Hydrogen selenide => Selenophosphoric acid. ATP + Hydrogen selenide + H2O <=> AMP + Selenophosphoric acid + Orthophosphate (R03595, EC 2.7.9.3). Catalysed by selenide, water dikinase: Sps1 (108359209), Sps2 (108354227).
* O-Phosphoseryl-tRNA(Sec) + Selenophosphoric acid => L-Selenocysteinyl-tRNA(Sec). O-Phosphoseryl-tRNA(Sec) + Selenophosphoric acid + H2O <=> L-Selenocysteinyl-tRNA(Sec) + 2 Orthophosphate (R08224, EC 2.9.1.2). Catalysed by O-phospho-L-seryl-tRNASec:L-selenocysteinyl-tRNA synthase: SecS (108372754).
* Selenate => Adenylyl selenate. ATP + Selenate <=> Diphosphate + Adenylyl selenate (R04929, EC 2.7.7.4). Catalysed by 3'-phosphoadenosine 5'-phosphosulfate synthase: 108376529, Papss (108359472).
* Se-Methyl-L-selenocysteine => Methaneselenol. Se-Methyl-L-selenocysteine + H2O <=> Pyruvate + Ammonia + Methaneselenol (R09366, EC 4.4.1.1, 4.4.1.13). Catalysed by kynurenine---oxoglutarate transaminase / cysteine-S-conjugate beta-lyase / glutamine---phenylpyruvate transaminase: Kyat (108380433); cystathionine gamma-lyase: 108380925, 108362317, 108372873.
* Se-Methyl-L-selenocysteine => Methylselenopyruvate. Se-Methyl-L-selenocysteine + 4-Methylthio-2-oxobutanoic acid <=> Methylselenopyruvate + L-Methionine (R09373, EC 2.6.1.-). Catalysed by kynurenine---oxoglutarate transaminase / cysteine-S-conjugate beta-lyase / glutamine---phenylpyruvate transaminase: Kyat.
* L-Selenocystathionine => Selenohomocysteine. L-Selenocystathionine + H2O <=> Selenohomocysteine + Ammonia + Pyruvate (R04941, EC 4.4.1.13). Catalysed by kynurenine---oxoglutarate transaminase / cysteine-S-conjugate beta-lyase / glutamine---phenylpyruvate transaminase: Kyat.
* Selenohomocysteine => L-Selenomethionine. Selenohomocysteine + 5-Methyltetrahydropteroyltri-L-glutamate <=> L-Selenomethionine + Tetrahydropteroyltri-L-glutamate (R09365, EC 2.1.1.13). Catalysed by 5-methyltetrahydrofolate--homocysteine methyltransferase: 108366882.
* L-Selenomethionine => Methaneselenol. L-Selenomethionine + H2O <=> Methaneselenol + Ammonia + 2-Oxobutanoate (R04770, EC 4.4.1.1). Catalysed by cystathionine gamma-lyase: 108380925, 108362317, 108372873.
* L-Selenomethionine => Selenomethionyl-tRNA(Met). ATP + L-Selenomethionine + tRNA(Met) <=> AMP + Diphosphate + Selenomethionyl-tRNA(Met) (R04773, EC 6.1.1.10). Catalysed by methionyl-tRNA synthetase: 108371915, MetRS (108363034), MetRS-m (108358112).
* Selenite => Hydrogen selenide. Hydrogen selenide + 3 NADP+ + 3 H2O <=> Selenite + 3 NADPH + 5 H+ (R03596, EC 1.8.1.9). Catalysed by thioredoxin reductase (NADPH): 108364864; thioredoxin reductase (NADPH): Trxr1 (108369008), 108380783.
* Methylselenic acid => Methaneselenol. 2 NADPH + 2 H+ + Methylselenic acid <=> 2 NADP+ + 2 H2O + Methaneselenol (R09372, EC 1.8.1.9). Catalysed by thioredoxin reductase (NADPH): 108364864; thioredoxin reductase (NADPH): Trxr1, 108380783.
